Oxidative phosphorylation - Sphingomonas sp. KC8
KEGG pathway spkc00190
Organism: Sphingomonas sp. KC8 (Prokaryotes > Bacteria > Alphaproteobacteria > Sphingomonas)
The steps and any description are KEGG's general ones. This genome's genes are matched to them by orthology.
Class: Metabolism > Energy metabolism

Reactions:
* Ubiquinone + NADH + H+ => Ubiquinol + NAD+. Ubiquinone + NADH + H+ + 4 H+ <=> Ubiquinol + NAD+ + 4 H+ (R11945, EC 7.1.1.2). Catalysed by NADH-quinone oxidoreductase subunit A: KC8_04215; NADH-quinone oxidoreductase subunit B: KC8_04210; NADH-quinone oxidoreductase subunit C: KC8_04205.

Modules complete in this genome:
* Cytochrome c oxidase, cbb3-type (M00156)
* NADH:quinone oxidoreductase, prokaryotes (M00144)
* Succinate dehydrogenase, prokaryotes (M00149)
* Cytochrome bc1 complex respiratory unit (M00151)
* Cytochrome c oxidase, prokaryotes (M00155)
* Cytochrome o ubiquinol oxidase (M00417)
* F-type ATPase, prokaryotes and chloroplasts (M00157)
